Glycerophospholipid metabolism - Rhodoferax sp. WC2427
KEGG pathway rhof00564
Organism: Rhodoferax sp. WC2427 (Prokaryotes > Bacteria > Betaproteobacteria > Rhodoferax)
Projected from a reference pathway through KEGG orthologs, so not all of it need apply to this organism.
Class: Metabolism > Lipid metabolism

Phosphatidylethanolamine (PE) biosynthesis, PA => PS => PE (module M00093, complete in this genome):
1) Phosphatidate => CDP-diacylglycerol. CTP + Phosphatidate <=> Diphosphate + CDP-diacylglycerol (R01799, EC 2.7.7.41). Catalysed by phosphatidate cytidylyltransferase: AB3G31_05170, AB3G31_19525.
2) CDP-diacylglycerol => Phosphatidylserine. CDP-diacylglycerol + L-Serine <=> CMP + Phosphatidylserine (R01800, EC 2.7.8.8). Catalysed by CDP-diacylglycerol---serine O-phosphatidyltransferase: pssA (AB3G31_12160), AB3G31_21040.
3) Phosphatidylserine => Phosphatidylethanolamine. Phosphatidylserine <=> Phosphatidylethanolamine + CO2 (R02055, EC 4.1.1.65). Catalysed by phosphatidylserine decarboxylase: asd (AB3G31_01260).

Further reactions:
* 1,2-Diacyl-sn-glycerol => Phosphatidate. ATP + 1,2-Diacyl-sn-glycerol <=> ADP + Phosphatidate (R02240, EC 2.7.1.107). Catalysed by diacylglycerol kinase (ATP): AB3G31_13085.
* Phosphatidylcholine => Choline phosphate + 1,2-Diacyl-sn-glycerol. Phosphatidylcholine + H2O <=> 1,2-Diacyl-sn-glycerol + Choline phosphate (R01312, EC 3.1.4.3). Catalysed by phospholipase C: AB3G31_13995.
* Phosphatidylcholine => 1-Acyl-sn-glycero-3-phosphocholine. Phosphatidylcholine + H2O <=> 1-Acyl-sn-glycero-3-phosphocholine + Fatty acid (R01315, EC 3.1.1.4). Catalysed by phospholipase A1/A2: AB3G31_01645.
* Phosphatidylcholine => 2-Acyl-sn-glycero-3-phosphocholine. Phosphatidylcholine + H2O <=> 2-Acyl-sn-glycero-3-phosphocholine + Fatty acid (R01316, EC 3.1.1.32). Catalysed by phospholipase A1/A2: AB3G31_01645.
* sn-Glycero-3-phosphocholine => sn-Glycerol 3-phosphate + Choline. sn-Glycero-3-phosphocholine + H2O <=> Choline + sn-Glycerol 3-phosphate (R01030, EC 3.1.4.46). Catalysed by glycerophosphoryl diester phosphodiesterase: AB3G31_10835, ugpQ (AB3G31_17360).
* sn-Glycerol 3-phosphate <=> Glycerone phosphate. sn-Glycerol 3-phosphate + NAD+ <=> Glycerone phosphate + NADH + H+ (R00842, EC 1.1.1.94). Catalysed by glycerol-3-phosphate dehydrogenase (NAD(P)+): AB3G31_07750.
* 1-Acyl-sn-glycerol 3-phosphate => Phosphatidate. Phosphatidate + CoA <=> 1-Acyl-sn-glycerol 3-phosphate + Acyl-CoA (R02241, EC 2.3.1.51). Catalysed by 1-acyl-sn-glycerol-3-phosphate acyltransferase: AB3G31_18125, AB3G31_19075.
* sn-Glycerol 3-phosphate <=> Glycerone phosphate. sn-Glycerol 3-phosphate + NADP+ <=> Glycerone phosphate + NADPH + H+ (R00844, EC 1.1.1.94). Catalysed by glycerol-3-phosphate dehydrogenase (NAD(P)+): AB3G31_07750.
* sn-Glycerol 3-phosphate <=> Glycerone phosphate. sn-Glycerol 3-phosphate + FAD <=> Glycerone phosphate + FADH2 (R00848, EC 1.1.5.3). Catalysed by glycerol-3-phosphate dehydrogenase: AB3G31_19985.
* sn-Glycerol 3-phosphate => 1-Acyl-sn-glycerol 3-phosphate. Acyl phosphate + sn-Glycerol 3-phosphate <=> 1-Acyl-sn-glycerol 3-phosphate + Orthophosphate (R12241, EC 2.3.1.275). Catalysed by acyl phosphate:glycerol-3-phosphate acyltransferase: plsY (AB3G31_04000).
* Phosphatidylserine => 2-Acyl-sn-glycero-3-phosphoserine. Phosphatidylserine + H2O <=> 2-Acyl-sn-glycero-3-phosphoserine + Fatty acid (R04034, EC 3.1.1.32). Catalysed by phospholipase A1/A2: AB3G31_01645.
* Phosphatidylethanolamine => Ethanolamine phosphate + 1,2-Diacyl-sn-glycerol. Phosphatidylethanolamine + H2O <=> 1,2-Diacyl-sn-glycerol + Ethanolamine phosphate (R02052, EC 3.1.4.3). Catalysed by phospholipase C: AB3G31_13995.
* Ethanolamine <=> Acetaldehyde. Ethanolamine <=> Acetaldehyde + Ammonia (R00749, EC 4.3.1.7). Catalysed by ethanolamine ammonia-lyase large subunit: AB3G31_00050; ethanolamine ammonia-lyase small subunit: eutC (AB3G31_00055).
* Phosphatidylethanolamine => 1-Acyl-sn-glycero-3-phosphoethanolamine. Phosphatidylethanolamine + H2O <=> 1-Acyl-sn-glycero-3-phosphoethanolamine + Fatty acid (R02053, EC 3.1.1.4). Catalysed by phospholipase A1/A2: AB3G31_01645.
* sn-Glycero-3-phosphoethanolamine => Ethanolamine + sn-Glycerol 3-phosphate. sn-Glycero-3-phosphoethanolamine + H2O <=> Ethanolamine + sn-Glycerol 3-phosphate (R01470, EC 3.1.4.46). Catalysed by glycerophosphoryl diester phosphodiesterase: AB3G31_10835, ugpQ.
* Phosphatidylethanolamine => 2-Acyl-sn-glycero-3-phosphoethanolamine. Phosphatidylethanolamine + H2O <=> 2-Acyl-sn-glycero-3-phosphoethanolamine + Fatty acid (R02054, EC 3.1.1.32). Catalysed by phospholipase A1/A2: AB3G31_01645.
* CDP-diacylglycerol => Phosphatidylglycerophosphate. CDP-diacylglycerol + sn-Glycerol 3-phosphate <=> CMP + Phosphatidylglycerophosphate (R01801, EC 2.7.8.5). Catalysed by CDP-diacylglycerol---glycerol-3-phosphate 3-phosphatidyltransferase: pgsA (AB3G31_15450).
* Phosphatidylglycerophosphate => Phosphatidylglycerol. Phosphatidylglycerophosphate + H2O <=> Phosphatidylglycerol + Orthophosphate (R02029, EC 3.1.3.27). Catalysed by phosphatidylglycerophosphatase A: AB3G31_20070.
* Phosphatidylglycerol => 1,2-Diacyl-sn-glycerol + 1,2-Diacyl-sn-glycerol. Phosphatidylglycerol + H2O <=> 1,2-Diacyl-sn-glycerol + sn-Glycerol 3-phosphate (R02027, EC 3.1.4.3). Catalysed by phospholipase C: AB3G31_13995.
* Phosphatidylglycerol => Cardiolipin. 2 Phosphatidylglycerol <=> Cardiolipin + Glycerol (R07390, EC 2.7.8.-). Catalysed by cardiolipin synthase A/B: cls (AB3G31_06210), clsB (AB3G31_08345), AB3G31_09335.

Compounds on the reference map, across all species:
Acyl-CoA; L-Serine; Acetaldehyde; sn-Glycerol 3-phosphate; Glycerone phosphate; Choline; Phosphatidylcholine; Ethanolamine; CDP-diacylglycerol; CDP-choline; Phosphatidylglycerol; Ethanolamine phosphate; Phosphatidylethanolamine; Phosphatidate; CDP-glycerol; CDP-ethanolamine; Choline phosphate; sn-Glycerol 1-phosphate; 1,2-Diacyl-sn-glycerol; sn-Glycero-3-phosphocholine; 1-Acyl-sn-glycerol 3-phosphate; 1-Phosphatidyl-D-myo-inositol; N-Methylethanolamine phosphate; sn-Glycero-3-phosphoethanolamine; Phosphatidyl-N-methylethanolamine; Acetylcholine; Phosphatidylserine; Acylglycerone phosphate; 1-Acylglycerophosphoinositol; L-Serine-phosphoethanolamine; Phosphatidylglycerophosphate; 2-Acyl-sn-glycerol 3-phosphate; 1-Acyl-sn-glycero-3-phosphocholine; 2-Acyl-sn-glycero-3-phosphocholine; Phosphatidyl-N-dimethylethanolamine; 1-Acyl-sn-glycero-3-phosphoethanolamine; 3-(O-Geranylgeranyl)-sn-glycerol 1-phosphate; 2,3-Bis-(O-geranylgeranyl)-sn-glycerol 1-phosphate; 2-Acyl-sn-glycero-3-phosphoethanolamine; 2-Acyl-sn-glycero-3-phosphoserine; Aminoacyl-phosphatidylglycerol; Cardiolipin; Triethanolamine; Diethanolamine; Phosphodimethylethanolamine; CDP-2,3-bis-(O-geranylgeranyl)-sn-glycerol; 1-Acyl-sn-glycero-3-phosphoserine; 1-Acyl-sn-glycero-3-phosphoglycerol; Monolysocardiolipin; Diacylglycerylhomoserine; Diacylglyceryl-N,N,N-trimethylhomoserine; 2,3-Bis-(O-geranylgeranyl)-sn-glycero-1-phospho-L-serine; 2,3-Bis-(O-phytanyl)-sn-glycerol 1-phosphate; Heptaprenylglyceryl phosphate; Heptaprenylglycerol; Diacetylheptaprenylglycerol

Modules complete in this genome:
* Phosphatidylethanolamine (PE) biosynthesis, PA => PS => PE (M00093)

Related pathways:
* Glycolysis / Gluconeogenesis; Glycine, serine and threonine metabolism; Glycerolipid metabolism; Inositol phosphate metabolism; Ether lipid metabolism; Pyruvate metabolism
